Organism: Lactuca sativa
Source: MapMan bin assignment (PLAZA 5.0)

Genes assigned to this bin (2):
- Lsat_1_v5_gn_9_11120
- Lsat_1_v5_gn_5_179060

MapMan bin: Protein homeostasis > ubiquitin-proteasome system > 26S proteasome > 19S regulatory particle > ATPase components > regulatory component RPT2
Identifier: 19.2.5.2.1.2
Parent bin: Protein homeostasis > ubiquitin-proteasome system > 26S proteasome > 19S regulatory particle > ATPase components
